EMBL GEMs Methylobacter tundripaludum SV96: 4 hydroxyphenylacetate catabolism
Organism: Methylobacter tundripaludum SV96
7 reactions and 1 gene.
The model file names no subsystems; reactions are grouped by the subsystem or pathway that their identifiers have in BiGG, VMH, KEGG or MetaCyc, so a group may be only a fragment of its pathway.

reaction | equation | compartment | EC | gene rule | PMID
4 hydroxyphenylacetate 3 monooxygenase FADH2 | FADH2 + O2 + 4-Hydroxyphenylacetate → FAD + H2O + 3-4-Dihydroxyphenylacetate | cytosol | 1.14.14.9 | - | -
3 4 dihydroxyphenylacetate 2 3 dioxygenase | O2 + 3-4-Dihydroxyphenylacetate → H+ + 2-Hydroxy-5-carboxymethylmuconate-Semialdehyde | cytosol | 1.13.11.15 | - | -
4 carboxy 2 hydroxymuconate 6 semialdehyde dehydrogenase | H2O + NAD+ + 2-Hydroxy-5-carboxymethylmuconate-Semialdehyde → 2 H+ + NADH + 5-Carboxymethyl-2-hydroxymuconate | cytosol | 1.2.1.60 | - | -
5 carboxymethyl 2 hydroxymuconate delta isomerase | 5-Carboxymethyl-2-hydroxymuconate → 5-Carboxy-2-oxohept-3-enedioate | cytosol | 5.3.3.10 | - | -
5 carboxy 2 oxohept 3 enedioate decarboxylation | H+ + 5-Carboxy-2-oxohept-3-enedioate → CO2 + 2-Hydroxyhepta-2-4-dienedioate | cytosol | - | WP_006891723.1 | -
2hh24dd hydratase | H2O + 2-Hydroxyhepta-2-4-dienedioate → 4-Hydroxy-2-ketopimelate | cytosol | - | - | -
4h2kpi Lyase | 4-Hydroxy-2-ketopimelate → Pyruvate + Succinic semialdehyde | cytosol | 4.1.2.52 | - | -